Organism: Mus musculus (translated from human by orthology)

Regulation collected from pathway and interaction resources:
Nfe2l2 (Nuclear factor erythroid 2-related factor 2) activates [this gene product] [ACSN, SPIKE, Wang; PMID 11909699, 9601066]
Psip1 (PC4 and SFRS1-interacting protein) activates [this gene product] [SPIKE; PMID 16403949]
Signalling regulators without a cited paper, each activates [this gene product]: Creb1, Fos, Fxyd2, Jun [Wang]
Nfe2l2 (Nuclear factor erythroid 2-related factor 2) activates (majority of sources) or inhibits [this gene product] [DoRothEA-A, ExTRI, GEREDB, GOA, NTNU.Curated, PAZAR, ReMap, SIGNOR, TFactS, TRRUST, DoRothEA confidence A; PMID 10741850, 11118612, 11909699, 14500406, 14978030, 14985508, 15629866, 15988009, 16054171, 16426233, 17109620, 17173895, 18458092, 18721845, 18845239, 18926903, 19133322, 19282378, 19540342, 22212472, 22459801, 23633659, 24024136, 9601066]
Jun (Transcription factor Jun) induces transcription of [this gene product] [DoRothEA-A, ExTRI, GEREDB, HTRI, HTRIdb, NTNU.Curated, TRRUST, DoRothEA confidence A; PMID 10218647, 10350652, 10751553, 11007940, 11233143, 11912197, 16054171, 9610371, 9613591]
Fosl1 (Fos-related antigen 1) represses transcription of [this gene product] [DoRothEA-A, ExTRI, GEREDB, HTRI, HTRIdb, TRRUST, DoRothEA confidence A; PMID 11912197, 15988009, 16054171]
Sp1 induces transcription of [this gene product] [ENCODE-proximal, ExTRI, ReMap, TRRUST, DoRothEA confidence A; PMID 15342415, 18245173, 23133636]
Egr1 (Early growth response protein 1) induces transcription of [this gene product] [ExTRI, NTNU.Curated, PAZAR, ReMap, DoRothEA confidence B; PMID 19798679, 22174042]
Mtf1 (Metal regulatory transcription factor 1) induces transcription of [this gene product] [ExTRI, GEREDB, GOA, SIGNOR, TRRUST, DoRothEA confidence D; PMID 15378601, 9582278]
Ar (Androgen receptor) regulates transcription of [this gene product] [HTRIdb; PMID 20610535]
Atf3 (Cyclic AMP-dependent transcription factor ATF-3) represses transcription of [this gene product] [ReMap, TFactS, DoRothEA confidence A; PMID 15629866]
Foxp3 (Forkhead box protein P3) regulates transcription of [this gene product] [HTRIdb; PMID 20554955]
Jund (Transcription factor JunD) induces transcription of [this gene product] [ENCODE-distal, TRRUST, DoRothEA confidence D; PMID 16054171]
Maf (Transcription factor Maf) induces transcription of [this gene product] [TRRUST, DoRothEA confidence D; PMID 16054171]
Maff (Transcription factor MafF) induces transcription of [this gene product] [GOA, ReMap, DoRothEA confidence D; PMID 12490281]
Mycn (N-myc proto-oncogene protein) induces transcription of [this gene product] [ExTRI, NTNU.Curated; PMID 20180881]
Nfe2 induces transcription of [this gene product] [ReMap, TRRUST, DoRothEA confidence B; PMID 16054171]
Nfe2l1 (Endoplasmic reticulum membrane sensor NFE2L1) induces transcription of [this gene product] [ExTRI, GEREDB, NTNU.Curated, ReMap, DoRothEA confidence D; PMID 11342101]
Nfkb1 (Nuclear factor NF-kappa-B p105 subunit) induces transcription of [this gene product] [ENCODE-distal, TRRUST, DoRothEA confidence D; PMID 11233143]
Ppara (Peroxisome proliferator-activated receptor alpha) induces transcription of [this gene product] [ExTRI, NTNU.Curated; PMID 20420805]
Rela (Transcription factor p65) induces transcription of [this gene product] [TRRUST, DoRothEA confidence D; PMID 11233143]
Binding partners, no direction known: Gclm [BioGRID, HINT, IntAct; PMID 9675072, 9841880, 33961781]

Target: Gclc
Identifier: P97494
Protein name: Glutamate--cysteine ligase catalytic subunit